Pathway: Acarbose and validamycin biosynthesis - Mesorhizobium maamorense
KEGG pathway meor00525
Organism: Mesorhizobium maamorense (Prokaryotes > Bacteria > Alphaproteobacteria > Mesorhizobium)
Derived from the reference map by orthology, which does not show that the pathway is active here.
Only part of this genome's gene assignments is listed here.
Class: Metabolism > Biosynthesis of other secondary metabolites

Reactions
- dTDP-glucose => dTDP-4-oxo-6-deoxy-D-glucose. dTDP-glucose <=> dTDP-4-oxo-6-deoxy-D-glucose + H2O (R06513, EC 4.2.1.46). Catalysed by dTDP-glucose 4,6-dehydratase: rfbB (ACIU1A_06290).
